One subsystem of Gut microbiome atlas model msp_0548, a genome-scale metabolic model of unclassified Lachnospiraceae (metagenomic species pangenome msp_0548): 6 reactions.
The model file names no subsystems; reactions are grouped by the subsystem or pathway that their identifiers have in BiGG, VMH, KEGG or MetaCyc, so a group may be only a fragment of its pathway.

reaction | equation | compartment | EC | gene rule | PMID
rxn03644 | D-arabino-6-Phospho-hex-3-ulose <-> D-fructose-6-phosphate | cytosol | 5.-.-.- | - | -
ATP:D-fructose-6-phosphate 1-phosphotransferase | ATP + D-fructose-6-phosphate -> ADP + D-fructose-1,6-bisphosphate | cytosol | 2.7.1.11 | - | -
D-Fructose-1,6-bisphosphate D-glyceraldehyde-3-phosphate-lyase | D-fructose-1,6-bisphosphate <-> Glycerone-phosphate + Glyceraldehyde3-phosphate | cytosol | 4.1.2.13 | - | -
Hydrogen:(acceptor) oxidoreductase | Coenzyme F420 + H2 -> Reduced coenzyme F420 | cytosol | 1.12.98.1 | - | -
rxn07849 | H2O + Formylmethanofuran <-> Formate + Methanofuran | cytosol | 1.2.99.5 | - | -
Formate:NADP+ oxidoreductase | NADP + Formate -> NADPH + CO2 | cytosol | 1.2.1.43 | - | -

Subsystem: Methane metabolism